EMBL GEMs Actinoalloteichus cyanogriseus NRRL B 2194: genome-scale metabolic model of Actinoalloteichus cyanogriseus NRRL B 2194
Built automatically with CarveMe from the RefSeq genome (Machado et al. 2018, PMID 30192979).

The model has 1521 reactions, 1098 metabolites and 878 genes. Metabolites by compartment: cytosol 807, extracellular space 148, periplasm 143.
The model file names no subsystems; reactions are grouped by the subsystem or pathway that their identifiers have in BiGG, VMH, KEGG or MetaCyc, so a group may be only a fragment of its pathway.

Subsystems (reactions, genes):
- Exchange and demand reactions: 149, 0
- Cofactor and Prosthetic Group Biosynthesis: 118, 111
- Transport, Inner Membrane: 116, 62
- Cell Envelope Biosynthesis: 111, 41
- Nucleotide Salvage Pathway: 92, 63
- Transport: 83, 81
- Alternate Carbon Metabolism: 81, 85
- Glycerophospholipid metabolism: 68, 15
- Membrane Lipid Metabolism: 51, 22
- Transport, Outer Membrane Porin: 41, 1
- Transport, extracellular: 36, 25
- Arginine and proline metabolism: 34, 37
- Inorganic Ion Transport and Metabolism: 32, 21
- Murein Recycling: 25, 17
- Purine and Pyrimidine Biosynthesis: 21, 25
- Tyrosine, Tryptophan, and Phenylalanine Metabolism: 19, 24
- Glycolysis / Gluconeogenesis: 18, 31
- Reactions with no subsystem: 17, 9
- Histidine metabolism: 16, 17
- Oxidative Phosphorylation: 16, 27
- Folate Metabolism: 15, 13
- Valine, leucine, and isoleucine metabolism: 14, 15
- Threonine and Lysine Metabolism: 13, 16
- Carbohydrates and related molecules: 12, 9
- Citric Acid Cycle: 11, 17
- Methionine Metabolism: 11, 13
- Murein Biosynthesis: 11, 4
- PHAs Metabolism: 10, 2
- Pyruvate metabolism: 10, 8
- Pentose phosphate pathway: 10, 17
- Cysteine Metabolism: 9, 12
- Amino acids and related molecules: 9, 7
- Membrane Metabolism: 9, 7
- Glycine and Serine Metabolism: 8, 10
- Transport, Outer Membrane: 7, 1
- Aromatic Compounds Degradation, B Ketoadipate pathway: 7, 4
- Alanine and Aspartate Metabolism: 7, 13
- Anaplerotic Reactions: 7, 10
- 4 hydroxyphenylacetate catabolism: 6, 3
- Aromatic Compound degradation: 6, 5
- Vitamins and Cofactor Biosynthesis: 6, 4
- Redox Metabolism: 6, 7
- Lysine metabolism: 6, 4
- Nucleotides and nucleic acids: 5, 1
- Lipids: 5, 4
- Sulfur metabolism: 5, 4
- Polyprenyl Metabolism: 5, 2
- Glucan Metabolism: 5, 3
- TCA cycle: 4, 6
- Methylglyoxal Metabolism: 4, 6
- Valine, leucine and isoleucine degradation: 4, 3
- Fatty acid activation: 4, 7
- Fatty Acid Metabolism: 4, 2
- Phosphate and sulfur: 4, 1
- Central Metabolism: 4, 10
- Galactose metabolism: 4, 1
- Glyoxylate and dicarboxylate metabolism: 4, 6
- Aromatic Acid Breakdown: 3, 3
- Tyrosine metabolism: 3, 1
- Fatty Acid Degradation: 3, 6
- Glycerolipid metabolism: 3, 5
- Glycine, serine and threonine metabolism: 3, 4
- Membrane bioenergetics: 3, 4
- Glutamate metabolism: 3, 4
- Glyoxylate Metabolism: 3, 2
- Glycine, serine, alanine, and threonine metabolism: 3, 3
- Fructose and mannose metabolism: 3, 4
- Mannan Metabolism: 3, 1
- Glycolysis: 2, 2
- Propanoate metabolism: 2, 4
- Nucleotide Metabolism: 2, 2
- Thiamine metabolism: 2, 2
- Amino Acid Metabolism: 2, 3
- Starch and sucrose metabolism: 2, 2
- Butanoate metabolism: 2, 4
- Riboflavin metabolism: 2, 1
- Photosynthesis: 2, 1
- Respiratory chain: 2, 3
- Purine metabolism: 2, 1
- Nitrogen metabolism: 2, 3
- Channel-type facilitator: 2, 6
- Mannitol Metabolism: 2, 1
- NAD Metabolism: 2, 1
- Biomass and maintenance functions: 2, 3
- Gluconeogenesis: 2, 3
- Cofactor Metabolism: 2, 2
- Xylan Metabolism: 2, 1
- Benzoate degradation: 1, 2
- Urea cycle and metabolism of amino groups: 1, 1
- Aminosugars metabolism: 1, 1
- IMP Biosynthesis: 1, 3
- Ubiquinone Biosynthesis: 1, 1
- Alternate Carbon and Nitrogen source, Amines and Polyamines Metabolism: 1, 2
- Other function: 1, 1
- Other Amino Acid Metabolism: 1, 1
- Pyrimidine metabolism: 1, 1
- Folate biosynthesis: 1, 0
- UTP/CTP de novo Synthesis: 1, 1
- Phenylacetyl-CoA pathway: 1, 4
- Cellulose Metabolism: 1, 1
- Fatty acid synthesis: 1, 0
- Methane metabolism: 1, 2
- One carbon pool by folate: 1, 1
- Putative Transporters: 1, 0
- Laminarine Metabolism: 1, 1
- Inositol phosphate metabolism: 1, 2
- 1 2 Propanediol Catabolism: 1, 1
- Inositol Metabolism: 1, 1
- Nicotinate and nicotinamide metabolism: 1, 1
- Other: 1, 0
- Nitrite metabolism: 1, 1
- Photorespiration/Glyoxylate Degredation: 1, 0
- Phenylalanine metabolism: 1, 5
- Respiration: 1, 1
- CoA Biosynthesis: 1, 1
- Vitamin B6 metabolism: 1, 2
- Pyridoxine Metabolism: 1, 1
- Secondary transporters: 1, 0
- Oxidoreduction of electron transfer metabolites: 1, 1
- SUCC transport: 1, 1
- Cofactor and Prosthetic Group Metabolism: 1, 4
- Tryptophan metabolism: 1, 4

Biomass reaction Biomass reaction: 0.000215957 10-Formyltetrahydrofolate + 0.497466 L-Alanine + 0.000215957 S-Adenosyl-L-methionine + 0.286451 L-Arginine + 0.233442 L-Asparagine + 0.233442 L-Aspartate + 52.4155 ATP + 0.00504062 Calcium + 0.00504062 Chloride + 0.000557809 Coenzyme A + 9.68419e-05 Co2+ + 0.129292 CTP + 0.000686609 Cu2+ + 0.0886878 L-Cysteine + 0.0253397 DATP + 0.0261638 DCTP + 0.0261638 DGTP + 0.0253397 DTTP + 0.000215957 Flavin adenine dinucleotide oxidized + 0.00650293 Fe2+ + 0.00756142 Fe3+ + 0.254849 L-Glutamine + 0.254849 L-Glutamate + 0.59329 Glycine + 0.208303 GTP + 47.0666 H2O + 0.0917461 L-Histidine + 0.281354 L-Isoleucine + 0.189029 Potassium + 0.436303 L-Leucine + 0.332324 L-Lysine + 0.148832 L-Methionine + 0.00840103 Magnesium + 0.000215957 5,10-Methylenetetrahydrofolate + 0.000669178 Mn2+ + 9.68419e-05 Menaquinol 8 + 0.00177318 Nicotinamide adenine dinucleotide + 0.000432883 Nicotinamide adenine dinucleotide phosphate + 0.179414 L-Phenylalanine + 0.214074 L-Proline + 0.000215957 Pyridoxal 5'-phosphate + 0.000215957 Riboflavin + 0.208977 L-Serine + 0.004201 Sulfate + 0.000215957 5,6,7,8-Tetrahydrofolate + 0.000215957 Thiamine diphosphate + 0.245675 L-Threonine + 0.0550478 L-Tryptophan + 0.133541 L-Tyrosine + 0.0968419 Undecaprenyl-diphospho-N-acetylmuramoyl-(N-acetylglucosamine)-L-ala-D-glu-meso-2,6-diaminopimeloyl-D-ala-D-ala + 0.139553 UTP + 0.409798 L-Valine + 0.000330231 Zinc => 52.2462 ADP + 52.2462 H+ + 52.242 Phosphate + 0.749462 Diphosphate